D-Amino acid metabolism - Bacillus haimaensis
KEGG pathway bham00470
Organism: Bacillus haimaensis (Prokaryotes > Bacteria > Bacilli > Bacillus)
Projected from a reference pathway through KEGG orthologs, so not all of it need apply to this organism.
Only part of this genome's gene assignments is listed here.
Class: Metabolism > Metabolism of other amino acids

## Reactions
- D-Ornithine <=> 5-Amino-2-oxopentanoic acid. D-Ornithine + 2-Oxo acid <=> 5-Amino-2-oxopentanoic acid + D-Amino acid (R02459, EC 2.6.1.21). Catalysed by D-alanine transaminase: dat (ABN702_08715).
- D-Arginine <=> 5-Guanidino-2-oxopentanoate. D-Arginine + 2-Oxo acid <=> 5-Guanidino-2-oxopentanoate + D-Amino acid (R02924, EC 2.6.1.21). Catalysed by D-alanine transaminase: dat.
- L-Alanine <=> D-Alanine (R00401, EC 5.1.1.1). Catalysed by alanine racemase: alr (ABN702_18810).
- D-Alanine <=> Pyruvate. D-Alanine + 2-Oxoglutarate <=> Pyruvate + D-Glutamate (R01148, EC 2.6.1.21). Catalysed by D-alanine transaminase: dat.
- D-Alanine <=> Pyruvate. D-Amino acid + Pyruvate <=> 2-Oxo acid + D-Alanine (R01344, EC 2.6.1.21). Catalysed by D-alanine transaminase: dat.
- D-Glutamine => D-Glutamate. D-Glutamine + H2O <=> D-Glutamate + Ammonia (R01579, EC 3.5.1.2). Catalysed by phosphoribosylformylglycinamidine synthase subunit PurQ / glutaminase: purQ (ABN702_18410).
- D-Glutamate => UDP-N-acetylmuramoyl-L-alanyl-D-glutamate. ATP + UDP-N-acetylmuramoyl-L-alanine + D-Glutamate <=> ADP + Orthophosphate + UDP-N-acetylmuramoyl-L-alanyl-D-glutamate (R02783, EC 6.3.2.9). Catalysed by UDP-N-acetylmuramoylalanine--D-glutamate ligase: murD (ABN702_10630).
- L-Glutamate <=> D-Glutamate (R00260, EC 5.1.1.3). Catalysed by glutamate racemase: racE (ABN702_03345).
- D-Phenylalanine <=> Phenylpyruvate. D-Phenylalanine + 2-Oxoglutarate <=> Phenylpyruvate + D-Glutamate (R01582, EC 2.6.1.21). Catalysed by D-alanine transaminase: dat.
- LL-2,6-Diaminoheptanedioate <=> meso-2,6-Diaminoheptanedioate (R02735, EC 5.1.1.7). Catalysed by diaminopimelate epimerase: dapF (ABN702_01460).
- meso-2,6-Diaminoheptanedioate => L-Lysine. meso-2,6-Diaminoheptanedioate <=> L-Lysine + CO2 (R00451, EC 4.1.1.20). Catalysed by diaminopimelate decarboxylase: lysA (ABN702_06660).
- D-Lysine => 6-Amino-2-oxohexanoate. D-Lysine + 2-Oxo acid <=> 6-Amino-2-oxohexanoate + D-Amino acid (R02851, EC 2.6.1.21). Catalysed by D-alanine transaminase: dat.
